Glycine biosynthesis in Rhizorhabdus dicambivorans

Class: Amino-acid biosynthesis. Proteins placed by automatic annotation (unreviewed entries).

Sub-pathway: glycine from L-serine
Step 1 of 1: glycine hydroxymethyltransferase (EC 2.1.2.1). Genes: glyA (COO09_14105, A0A2A4FTZ3)
  (6R)-5,10-methylene-5,6,7,8-tetrahydrofolate + glycine + H2O = (6S)-5,6,7,8-tetrahydrofolate + L-serine [RHEA:15481]
